DNA replication in Agromyces agglutinans

Class: Genetic information processing. Proteins placed by automatic annotation (unreviewed entries).

Member: ribonucleoside-diphosphate reductase (EC 1.17.4.1). Genes: nrdF (GE115_11060, A0A6I2F700), nrdE (GE115_11065, A0A6I2FCJ2)
  a 2'-deoxyribonucleoside 5'-diphosphate + [thioredoxin]-disulfide + H2O = a ribonucleoside 5'-diphosphate + [thioredoxin]-dithiol [RHEA:23252]
